A KEGG organism pathway
Organism: Bacteroides thetaiotaomicron VPI-5482 (Prokaryotes > Bacteria > Bacteroidota > Bacteroides)
Genes are placed on KEGG's reference pathway by orthology. The organism may not use every step.

Genes
- BT_0155: putative tRNA (5-methylaminomethyl-2-thiouridylate)-methyltransferase [K00566; EC 2.8.1.13]
- BT_3354: tRNA (5-methylaminomethyl-2-thiouridylate)-methyltransferase [K00566; EC 2.8.1.13]
- BT_3888: putative tRNA (5-methylaminomethyl-2-thiouridylate) methyltransferase [K00566; EC 2.8.1.13]
- BT_0648: molybdopterin biosynthesis protein [K21029; EC 2.7.7.80]
- BT_0653: thiS protein, involved in thiamine biosynthesis [K03154]

Name of this pathway: Sulfur relay system - Bacteroides thetaiotaomicron VPI-5482
KEGG pathway bth04122
Class: Genetic Information Processing > Folding, sorting and degradation
